A KEGG organism pathway
Organism: Rugamonas sp. DEMB1 (Prokaryotes > Bacteria > Betaproteobacteria > Rugamonas)
Projected from a reference pathway through KEGG orthologs, so not all of it need apply to this organism.

[Genes]
QC826_13190: MBOAT family O-acyltransferase [K19294]
QC826_21315: MBOAT family protein [K19294]
QC826_12455: serine O-acetyltransferase [K00640; EC 2.3.1.30]
QC826_17090: serine acetyltransferase [K00640; EC 2.3.1.30]
cysE (QC826_17795): serine O-acetyltransferase [K00640; EC 2.3.1.30]
QC826_15765: glycosyltransferase family 2 protein [K16562; EC 2.4.-.-]
QC826_21345: polysaccharide pyruvyl transferase family protein [K25913]

This pathway is Exopolysaccharide biosynthesis - Rugamonas sp. DEMB1.
KEGG pathway rug00543
Class: Metabolism > Glycan biosynthesis and metabolism
